# Inositol phosphate metabolism - Providencia xihuensis
KEGG pathway pxh00562
Organism: Providencia xihuensis (Prokaryotes > Bacteria > Enterobacteria > Providencia)
Projected from a reference pathway through KEGG orthologs, so not all of it need apply to this organism.
Only part of this genome's gene assignments is listed here.
Class: Metabolism > Carbohydrate metabolism

## Reactions
* myo-Inositol <=> 2,4,6/3,5-Pentahydroxycyclohexanone. myo-Inositol + NAD+ <=> 2,4,6/3,5-Pentahydroxycyclohexanone + NADH + H+ (R01183, EC 1.1.1.18). Catalysed by myo-inositol 2-dehydrogenase / D-chiro-inositol 1-dehydrogenase: iolG (ACE2AL_06225).
* 2,4,6/3,5-Pentahydroxycyclohexanone <=> 3D-3,5/4-Trihydroxycyclohexane-1,2-dione. 2,4,6/3,5-Pentahydroxycyclohexanone <=> 3D-3,5/4-Trihydroxycyclohexane-1,2-dione + H2O (R02782, EC 4.2.1.44). Catalysed by inosose dehydratase: iolE (ACE2AL_06260).
* 2-Deoxy-5-keto-D-gluconic acid => 2-Deoxy-5-keto-D-gluconic acid 6-phosphate. 2-Deoxy-5-keto-D-gluconic acid + ATP <=> 2-Deoxy-5-keto-D-gluconic acid 6-phosphate + ADP (R05661, EC 2.7.1.92). Catalysed by 5-dehydro-2-deoxygluconokinase: iolC (ACE2AL_06255).
* Glycerone phosphate => D-Glyceraldehyde 3-phosphate. D-Glyceraldehyde 3-phosphate <=> Glycerone phosphate (R01015, EC 5.3.1.1). Catalysed by triosephosphate isomerase (TIM): tpiA (ACE2AL_19835).
* 1D-chiro-Inositol <=> 1-Keto-D-chiro-inositol. 1D-chiro-Inositol + NAD+ <=> 1-Keto-D-chiro-inositol + NADH + H+ (R09951, EC 1.1.1.369). Catalysed by myo-inositol 2-dehydrogenase / D-chiro-inositol 1-dehydrogenase: iolG.
